RNA processing > RNA chaperone activities
Eragrostis curvula, MapMan bin assignment (PLAZA 5.0)

Identifier: 16.7
Parent bin: RNA processing
Child terms with annotated genes: RNA processing > RNA chaperone activities > RNA chaperone (CSP) (5); RNA processing > RNA chaperone activities > RNA chaperone (RZ1) (3); RNA processing > RNA chaperone activities > RNA chaperone (LA/IRP2) (4)

RNA processing > RNA chaperone activities > RNA chaperone (CSP) (5):
EJB05_55434, EJB05_55425, EJB05_58105, EJB05_32990, EJB05_50701

RNA processing > RNA chaperone activities > RNA chaperone (RZ1) (3):
EJB05_05189, EJB05_15533, EJB05_15534

RNA processing > RNA chaperone activities > RNA chaperone (LA/IRP2) (4):
EJB05_38902, EJB05_20875, EJB05_20848, EJB05_38897
